A KEGG organism pathway
Organism: Salinibacterium sp. dk2585 (Prokaryotes > Bacteria > Actinomycetota > Salinibacterium)
Genes are placed on KEGG's reference pathway by orthology. The organism may not use every step.

Reaction sequence 1
Step 1: D-Fructose 6-phosphate <=> D-Mannose 6-phosphate. D-Mannose 6-phosphate <=> D-Fructose 6-phosphate (R00772, EC 5.3.1.8). Catalysed by mannose-6-phosphate isomerase: manA (FVA74_04175).
Step 2: D-Mannose 6-phosphate <=> D-Mannose 1-phosphate (R01818, EC 5.4.2.8). Catalysed by phosphomannomutase: FVA74_03860, FVA74_04205.
Step 3: D-Mannose 1-phosphate => GDP-mannose. GTP + D-Mannose 1-phosphate <=> Diphosphate + GDP-mannose (R00885, EC 2.7.7.13). Catalysed by mannose-1-phosphate guanylyltransferase: FVA74_03810.

Reaction sequence 2
Step 1: GDP-mannose => GDP-4-dehydro-6-deoxy-D-mannose. GDP-mannose <=> GDP-4-dehydro-6-deoxy-D-mannose + H2O (R00888, EC 4.2.1.47). Catalysed by GDPmannose 4,6-dehydratase: gmd (FVA74_04165).
Step 2: GDP-4-dehydro-6-deoxy-D-mannose => GDP-L-fucose. GDP-L-fucose + NADP+ <=> GDP-4-dehydro-6-deoxy-D-mannose + NADPH + H+ (R05692, EC 1.1.1.271). Catalysed by GDP-L-fucose synthase: FVA74_04135.

Further reactions
* D-Fructose 6-phosphate => D-Fructose 1,6-bisphosphate. ATP + D-Fructose 6-phosphate <=> ADP + D-Fructose 1,6-bisphosphate (R00756, EC 2.7.1.11). Catalysed by ATP-dependent phosphofructokinase / diphosphate-dependent phosphofructokinase: FVA74_13245.
* D-Fructose 1,6-bisphosphate => D-Fructose 6-phosphate. D-Fructose 1,6-bisphosphate + H2O <=> D-Fructose 6-phosphate + Orthophosphate (R00762, EC 3.1.3.11). Catalysed by fructose-1,6-bisphosphatase II: glpX (FVA74_10310).
* D-Fructose 6-phosphate <=> D-Fructose 1,6-bisphosphate. Diphosphate + D-Fructose 6-phosphate <=> Orthophosphate + D-Fructose 1,6-bisphosphate (R00764, EC 2.7.1.90). Catalysed by ATP-dependent phosphofructokinase / diphosphate-dependent phosphofructokinase: FVA74_13245.
* D-Fructose 1,6-bisphosphate <=> D-Glyceraldehyde 3-phosphate. D-Fructose 1,6-bisphosphate <=> Glycerone phosphate + D-Glyceraldehyde 3-phosphate (R01068, EC 4.1.2.13). Catalysed by fructose-bisphosphate aldolase, class II: fbaA (FVA74_10315).
* D-Glyceraldehyde 3-phosphate <=> Glycerone phosphate (R01015, EC 5.3.1.1). Catalysed by triosephosphate isomerase (TIM): FVA74_06300.
* D-Fructose 1-phosphate <=> Glycerone phosphate + D-Glyceraldehyde (R02568, EC 4.1.2.13). Catalysed by fructose-bisphosphate aldolase, class II: fbaA.
* D-Fructose 1-phosphate => D-Fructose 1,6-bisphosphate. ATP + D-Fructose 1-phosphate <=> ADP + D-Fructose 1,6-bisphosphate (R13203, EC 2.7.1.56). Catalysed by 1-phosphofructokinase: FVA74_10010.
* alpha-D-Glucose <=> D-Fructose (R00878, EC 5.3.1.5). Catalysed by xylose isomerase: FVA74_03280.
* D-Sorbitol => alpha-D-Glucose. D-Sorbitol + Oxygen <=> alpha-D-Glucose + Hydrogen peroxide (R11620, EC 1.1.3.41). Catalysed by alditol oxidase: FVA74_03270.
* D-Allose 6-phosphate <=> D-Allulose 6-phosphate (R09030, EC 5.3.1.6). Catalysed by ribose 5-phosphate isomerase B: FVA74_07735.
* D-Mannitol 1-phosphate <=> D-Fructose 6-phosphate. D-Mannitol 1-phosphate + NAD+ <=> D-Fructose 6-phosphate + NADH + H+ (R00758, EC 1.1.1.17). Catalysed by mannitol-1-phosphate 5-dehydrogenase: FVA74_03780.
* Mannitol => D-Mannitol 1-phosphate. Protein N(pi)-phospho-L-histidine + Mannitol <=> Protein histidine + D-Mannitol 1-phosphate (R02704, EC 2.7.1.197). Catalysed by mannitol PTS system EIIA component: FVA74_03775; mannitol PTS system EIICBA or EIICB component: FVA74_03770.

This pathway is Fructose and mannose metabolism - Salinibacterium sp. dk2585.
KEGG pathway sald00051
Class: Metabolism > Carbohydrate metabolism

Modules complete in this genome
* GDP-L-Fuc biosynthesis, GDP-Man => GDP-L-Fuc (M01016)
* GDP-Man biosynthesis, Fru-6P => GDP-Man (M01000)
